Organism: Musa acuminata
Source: MapMan bin assignment (PLAZA 5.0)

Genes assigned to this bin (1):
- Ma01_g19980

MapMan bin: RNA biosynthesis > DNA-dependent RNA polymerase (Pol) complexes > Pol I-V shared regulatory components > subunit 3
Identifier: 15.1.6.1
Parent bin: RNA biosynthesis > DNA-dependent RNA polymerase (Pol) complexes > Pol I-V shared regulatory components
